L-serine biosynthesis in Mesobacillus zeae

Class: Amino-acid biosynthesis. Proteins placed by automatic annotation (unreviewed entries).

Sub-pathway: L-serine from 3-phospho-D-glycerate
Step 1 of 3: phosphoglycerate dehydrogenase (EC 1.1.1.95); 2-oxoglutarate reductase (EC 1.1.1.399). Genes: D1970_05230 (A0A398BAY0)
  (2R)-3-phosphoglycerate + NAD(+) = 3-phosphooxypyruvate + NADH + H(+) [RHEA:12641]
  (R)-2-hydroxyglutarate + NAD(+) = 2-oxoglutarate + NADH + H(+) [RHEA:49612]
Step 2 of 3: phosphoserine transaminase (EC 2.6.1.52). Genes: serC (D1970_12065, A0A398B3R2)
  O-phospho-L-serine + 2-oxoglutarate = 3-phosphooxypyruvate + L-glutamate [RHEA:14329]
  4-(phosphooxy)-L-threonine + 2-oxoglutarate = (R)-3-hydroxy-2-oxo-4-phosphooxybutanoate + L-glutamate [RHEA:16573]
